# DNA damage response > DNA repair polymerase activities > DNA polymerase lambda (POLL)

Organism: Eucalyptus grandis
Source: MapMan bin assignment (PLAZA 5.0)

Genes assigned to this bin (1):
- LOC104432925 (DNA polymerase lambda)

Identifier: 14.2.4
Parent bin: DNA damage response > DNA repair polymerase activities
